Pathway: Riboflavin metabolism - Methylobacterium fujisawaense
KEGG pathway mfuj00740
Organism: Methylobacterium fujisawaense (Prokaryotes > Bacteria > Alphaproteobacteria > Methylobacterium)
Projected from a reference pathway through KEGG orthologs, so not all of it need apply to this organism.
Only part of this genome's gene assignments is listed here.
Class: Metabolism > Metabolism of cofactors and vitamins

Reactions:
* GTP => 2,5-Diamino-6-(5-phospho-D-ribosylamino)pyrimidin-4(3H)-one. GTP + 4 H2O <=> Formate + 2,5-Diamino-6-(5-phospho-D-ribosylamino)pyrimidin-4(3H)-one + 2 Orthophosphate (R00425, EC 3.5.4.25). Catalysed by 3,4-dihydroxy 2-butanone 4-phosphate synthase / GTP cyclohydrolase II: ribB (ABC766_26520).
* 2,5-Diamino-6-(5-phospho-D-ribosylamino)pyrimidin-4(3H)-one => 5-Amino-6-(5'-phosphoribosylamino)uracil. 2,5-Diamino-6-(5-phospho-D-ribosylamino)pyrimidin-4(3H)-one + H2O <=> 5-Amino-6-(5'-phosphoribosylamino)uracil + Ammonia (R03459, EC 3.5.4.26). Catalysed by diaminohydroxyphosphoribosylaminopyrimidine deaminase / 5-amino-6-(5-phosphoribosylamino)uracil reductase: ribD (ABC766_19575).
* 5-Amino-6-(5'-phosphoribosylamino)uracil => 5-Amino-6-(5'-phospho-D-ribitylamino)uracil. 5-Amino-6-(5'-phospho-D-ribitylamino)uracil + NADP+ <=> 5-Amino-6-(5'-phosphoribosylamino)uracil + NADPH + H+ (R03458, EC 1.1.1.193). Catalysed by diaminohydroxyphosphoribosylaminopyrimidine deaminase / 5-amino-6-(5-phosphoribosylamino)uracil reductase: ribD.
* D-Ribulose 5-phosphate => L-3,4-Dihydroxybutan-2-one 4-phosphate. D-Ribulose 5-phosphate <=> L-3,4-Dihydroxybutan-2-one 4-phosphate + Formate (R07281, EC 4.1.99.12). Catalysed by 3,4-dihydroxy 2-butanone 4-phosphate synthase / GTP cyclohydrolase II: ribB.
* 5-Amino-6-(1-D-ribitylamino)uracil + L-3,4-Dihydroxybutan-2-one 4-phosphate => 6,7-Dimethyl-8-(D-ribityl)lumazine. 5-Amino-6-(1-D-ribitylamino)uracil + L-3,4-Dihydroxybutan-2-one 4-phosphate <=> 6,7-Dimethyl-8-(D-ribityl)lumazine + 2 H2O + Orthophosphate (R04457, EC 2.5.1.78). Catalysed by 6,7-dimethyl-8-ribityllumazine synthase: ribH (ABC766_19450).
* Reduced FMN => Dimethylbenzimidazole. Reduced FMN + Oxygen <=> Dimethylbenzimidazole + D-Erythrose 4-phosphate + H2O (R09083, EC 1.13.11.79). Catalysed by 5,6-dimethylbenzimidazole synthase: bluB (ABC766_03980).
